LPS O-antigen biosynthesis in Photorhabdus asymbiotica subsp. asymbiotica ATCC 43949

Class: Bacterial outer membrane biogenesis. Proteins placed by automatic annotation (unreviewed entries).

Member: UDP-N-acetylglucosamine--undecaprenyl-phosphate N-acetylglucosaminephosphotransferase (EC 2.7.8.33). Genes: wecA (PAU_04142, C7BQK0)
  di-trans,octa-cis-undecaprenyl phosphate + UDP-N-acetyl-alpha-D-glucosamine = N-acetyl-alpha-D-glucosaminyl-di-trans,octa-cis-undecaprenyl diphosphate + UMP [RHEA:28090]
